EMBL GEMs Tropicibacter naphthalenivorans DSM 19561: Fatty acid synthesis
Organism: Tropicibacter naphthalenivorans DSM 19561
4 reactions and 2 genes.
The model file names no subsystems; reactions are grouped by the subsystem or pathway that their identifiers have in BiGG, VMH, KEGG or MetaCyc, so a group may be only a fragment of its pathway.

- 3 H+ + Malonyl-[acyl-carrier protein] + 2 NADPH + Octadecanoyl-ACP (n-C18:0ACP) -> Acyl carrier protein + CO2 + H2O + 2 NADP+ + Eicosanoyl-ACP (n-C20:0) in the cytosol. Fatty acid biosynthesis (n-C20:0), no gene assigned.
- Acetyl-CoA + 23 H+ + 8 Malonyl-CoA + 16 NADPH -> 8 CO2 + 9 CoA + 7 H2O + 16 NADP+ + Octadecanoate (n-C18:0) in the cytosol. B-ketoacyl synthetase (octadecanoate) (EC 2.3.1.41), encoded by WP_058246876.1 and WP_058248461.1.
- Acetyl-CoA + 22 H+ + 8 Malonyl-CoA + 15 NADPH -> 8 CO2 + 9 CoA + 7 H2O + 15 NADP+ + Octadecenoate (n-C18:1) in the cytosol. B-ketoacyl synthetase (n-C18:1), encoded by WP_058246876.1 and WP_058248461.1.
- Acetyl-CoA + 19 H+ + 7 Malonyl-CoA + 13 NADPH -> 7 CO2 + 8 CoA + 6 H2O + Hexadecenoate (n-C16:1) + 13 NADP+ in the cytosol. B-ketoacyl synthetase (n-C16:1), encoded by WP_058246876.1 and WP_058248461.1.